Regulon: Lj6g3v0433880 targets (part 2 of 5)
Species: Lotus japonicus
Database: PlantRegMap
Method: promoter scan with the factor's binding motif, no further support

Genes with the motif in their promoter, continued:
Lj5g3v0278020, Lj2g3v2102980.4, Lj6g3v1995870, Lj1g3v1901610, Lj5g3v1598440, Lj4g3v0353400, Lj3g3v1855380, Lj6g3v2017570, Lj3g3v0755570, Lj1g3v3975570, Lj0g3v0209249, Lj5g3v1174350, Lj3g3v1403900, Lj5g3v1598300, Lj1g3v4863120, Lj2g3v1647730, Lj5g3v0122180, Lj2g3v1242250, Lj3g3v2027290, Lj4g3v2215560, Lj4g3v2578290, Lj3g3v0719940, Lj1g3v4406520, Lj4g3v2141360, Lj1g3v3390060,
Lj5g3v1207750, Lj1g3v3847320, Lj5g3v0196790, Lj3g3v0765910, Lj0g3v0123079, Lj4g3v0336780, Lj3g3v3376370, Lj3g3v2693180, Lj3g3v3081260, Lj0g3v0018079, Lj0g3v0224549, Lj2g3v2089750, Lj6g3v0184200, Lj4g3v2786850, Lj4g3v2093700, Lj3g3v3337760, Lj4g3v2665270, Lj4g3v1586970, Lj1g3v1698940, Lj1g3v2835980, Lj0g3v0040379, Lj2g3v1467640, Lj0g3v0040559, Lj0g3v0208029, Lj5g3v1003940,
Lj3g3v3579320, Lj5g3v0840910, Lj0g3v0153249, Lj3g3v0054360, Lj3g3v3312790, Lj6g3v1138480, Lj0g3v0172079, Lj4g3v2679650, Lj0g3v0121459, Lj0g3v0067829, Lj3g3v0807760, Lj3g3v2655630, Lj0g3v0008269, Lj0g3v0049349, Lj6g3v0933760, Lj5g3v1530120, Lj0g3v0266649, Lj0g3v0250079, Lj3g3v3463450, Lj1g3v4830200, Lj6g3v1618270, Lj0g3v0089119, Lj2g3v1550510, Lj1g3v2927350, Lj3g3v3315960,
Lj2g3v3224230, Lj6g3v1442320, Lj1g3v2580690, Lj3g3v2742940, Lj3g3v0462250, Lj0g3v0089209, Lj2g3v0523380, Lj5g3v1062550, Lj1g3v2450170, Lj1g3v4012800, Lj0g3v0055889, Lj0g3v0119609, Lj4g3v3015090, Lj2g3v1277780, Lj1g3v3116360, Lj1g3v3116390, Lj5g3v1548910, Lj0g3v0074949, Lj4g3v0336640, Lj0g3v0047019, Lj0g3v0255979, Lj5g3v0612010, Lj6g3v1382370, Lj0g3v0193869, Lj3g3v3338540,
Lj0g3v0236659, Lj0g3v0232539, Lj2g3v2183230, Lj0g3v0009849, Lj4g3v0119930, Lj0g3v0109629, Lj2g3v1154150, Lj0g3v0236719, Lj3g3v0563900, Lj2g3v0777130, Lj0g3v0049929, Lj0g3v0106719, Lj0g3v0085339, Lj6g3v0920260, Lj1g3v0785940, Lj5g3v2113480, Lj0g3v0213709, Lj0g3v0204419, Lj5g3v2057480, Lj2g3v0093590, Lj1g3v0513130, Lj4g3v2215530, Lj0g3v0048679, Lj0g3v0114199, Lj4g3v0937810,
Lj2g3v1729030, Lj1g3v4551330, Lj0g3v0170059, Lj4g3v2313620, Lj4g3v3095000, Lj4g3v0343330, Lj0g3v0146739, Lj0g3v0046919, Lj0g3v0210649, Lj4g3v2215310, Lj1g3v4862880, Lj6g3v1077310.2, Lj0g3v0019119, Lj0g3v0268339, Lj5g3v0900730, Lj5g3v1698990, Lj0g3v0186369, Lj1g3v1362130, Lj6g3v0727880, Lj1g3v3443690, Lj1g3v2325620, Lj2g3v3261170, Lj2g3v0889180, Lj3g3v0662770, Lj5g3v1412740,
Lj4g3v1399870, Lj0g3v0126429, Lj3g3v0429130, Lj5g3v1519830, Lj1g3v0569370, Lj1g3v3530550, Lj0g3v0271529, Lj4g3v0633310, Lj4g3v0227800, Lj4g3v2296130, Lj0g3v0250429, Lj0g3v0193699, Lj1g3v1911800, Lj6g3v1318580, Lj2g3v1707580, Lj0g3v0022649, Lj6g3v0898620, Lj0g3v0132279, Lj0g3v0184549, Lj0g3v0082559, Lj6g3v1880140, Lj1g3v3384760, Lj1g3v0579590, Lj0g3v0108419, Lj0g3v0240119,
Lj1g3v2311910, Lj2g3v3318840, Lj1g3v2834940, Lj4g3v0473440, Lj6g3v1065740, Lj4g3v1684350, Lj4g3v1983320, Lj1g3v5060500, Lj0g3v0062729, Lj4g3v3096040, Lj1g3v3641820, Lj1g3v1289180, Lj0g3v0011309, Lj4g3v1880630, Lj0g3v0238079, Lj0g3v0054439, Lj0g3v0192419, Lj0g3v0109279, Lj2g3v1196360, Lj5g3v0723380, Lj0g3v0161589, Lj0g3v0207079, Lj0g3v0093439, Lj2g3v0620900, Lj0g3v0198029,
Lj0g3v0129869, Lj0g3v0193619, Lj5g3v0614650, Lj6g3v0777550, Lj4g3v0387230, Lj0g3v0062059, Lj0g3v0039019, Lj3g3v0669060, Ljchlorog3v0000260, Lj3g3v3079190, Lj0g3v0112369, Lj1g3v2953740, Lj5g3v1003350, Lj4g3v0037580, Lj2g3v0737530, Lj0g3v0137189, Lj0g3v0165069, Lj0g3v0087729, Lj0g3v0213659, Lj0g3v0227549, Lj3g3v2248300, Lj0g3v0285299, Lj3g3v0427280, Lj2g3v1536280, Lj3g3v0478230,
Lj3g3v2061660, Lj3g3v2719860, Lj6g3v0624140, Lj4g3v2703620, Lj0g3v0085309, Lj4g3v1499370, Lj0g3v0133199, Lj4g3v1635580, Lj4g3v1316310, Lj1g3v3458720, Lj4g3v0200170, Lj2g3v1058130, Lj0g3v0004979, Lj0g3v0095089, Lj4g3v2191460, Lj1g3v3021080, Lj0g3v0222369, Lj0g3v0210589, Lj0g3v0123579, Lj2g3v0371740, Lj1g3v1782150, Lj1g3v4875630, Lj5g3v1463390, Lj0g3v0015469, Lj1g3v2372340,
Lj6g3v1953890, Lj5g3v1796900, Lj1g3v3847270, Lj1g3v4864310, Lj0g3v0159369, Lj0g3v0118379, Lj0g3v0009359, Lj4g3v1118390, Lj0g3v0236699, Lj0g3v0007339, Lj3g3v2004950, Lj1g3v4107070, Lj2g3v1438510, Lj2g3v0992540, Lj2g3v0090130, Lj3g3v3236620, Lj3g3v0478140, Lj2g3v0548910, Lj0g3v0249439, Lj0g3v0137879, Lj6g3v1588720, Lj0g3v0220169, Lj0g3v0216829, Lj1g3v0261690, Lj3g3v0129320,
Lj0g3v0139109, Lj0g3v0062999, Lj1g3v3593870, Lj1g3v1340400, Lj4g3v1107330, Lj5g3v2302920, Lj2g3v2089630, Lj2g3v0658230, Lj3g3v3406960, Lj6g3v1211830, Lj4g3v0166340, Lj3g3v2043280, Lj2g3v0621370, Lj1g3v2153440, Lj3g3v0526200, Lj3g3v2532280, Lj5g3v1601870, Lj3g3v2809660, Lj5g3v1853130, Lj0g3v0004709, Lj4g3v2376160, Lj0g3v0220579, Lj0g3v0250669, Lj3g3v1855570, Lj0g3v0064799,
Lj1g3v4790930, Lj6g3v1332000, Lj3g3v1581610, Lj4g3v2916510, Lj5g3v0279340, Lj0g3v0134739, Lj2g3v1453900, Lj0g3v0176479, Lj0g3v0105439, Lj4g3v3114850, Lj1g3v0604910, Lj1g3v5034540, Lj6g3v0451100, Lj6g3v1093740, Lj6g3v1970210, Lj0g3v0093279, Lj5g3v0962260, Lj1g3v2172880, Lj2g3v1200080, Lj1g3v4275510, Lj3g3v0290040, Lj1g3v4081960, Lj3g3v2062670, Lj5g3v2179630, Lj3g3v3085670,
Lj0g3v0069809, Lj3g3v0824920, Lj2g3v0798850, Lj4g3v0473330, Lj1g3v2837050, Lj1g3v1818790, Lj3g3v3363260, Lj0g3v0076109, Lj0g3v0246749, Lj3g3v0641400, Lj4g3v2139480, Lj6g3v0351660, Lj2g3v0343880, Lj5g3v0336570, Lj1g3v0998740, Lj0g3v0079319, Lj3g3v2905160, Lj3g3v1411750, Lj6g3v1946520, Lj5g3v0290450, Lj5g3v1962290, Lj0g3v0107579, Lj0g3v0285139, Lj5g3v1014840, Lj1g3v3384790,
Lj5g3v1117230, Lj5g3v1853200, Lj6g3v2006650, Lj4g3v0050650, Lj3g3v0754840, Lj2g3v1968250, Lj1g3v0415790, Lj0g3v0115839, Lj2g3v1172550, Lj0g3v0265169, Lj3g3v0290340, Lj1g3v4699690, Lj0g3v0213199, Lj3g3v1438160, Lj2g3v2878320, Lj0g3v0285579, Lj0g3v0000229, Lj0g3v0005659, Lj4g3v2729300, Lj0g3v0166319, Lj0g3v0106319, Lj0g3v0212039, Lj0g3v0152499, Lj5g3v2112200, Lj0g3v0071849,
Lj3g3v1567890, Lj1g3v2953630, Lj5g3v2302830, Lj1g3v3834180, Lj0g3v0180049, Lj0g3v0187809, Lj0g3v0060729, Lj2g3v0688030, Lj6g3v1093460, Lj4g3v1736170, Lj2g3v1351570, Lj3g3v0290270, Lj2g3v0039180, Lj4g3v3081710, Lj5g3v0308390, Lj0g3v0142609, Lj0g3v0118199, Lj3g3v3087260, Lj2g3v2661600, Lj0g3v0083499, Lj6g3v2218780, Lj1g3v4764570, Lj1g3v2838100, Lj0g3v0236459, Lj1g3v0764450,
Lj1g3v3716220, Lj4g3v2215320, Lj2g3v0635580, Lj1g3v4483640, Lj4g3v3099350, Lj6g3v1371800, Lj4g3v0706600, Lj5g3v0998830, Lj0g3v0281839, Lj1g3v3979320, Lj3g3v0290120, Lj5g3v0616000, Lj4g3v2312460, Lj1g3v4690430, Lj6g3v0466660, Lj4g3v3114860, Lj4g3v0772170, Lj3g3v3640350, Lj1g3v0984260, Lj1g3v2139670, Lj5g3v2258210, Lj1g3v4692880.2, Lj6g3v1093420, Lj0g3v0231289, Lj0g3v0050599,
Lj5g3v1598310, Lj4g3v1108350, Lj0g3v0286999, Lj4g3v0217740, Lj3g3v1048960, Lj4g3v1107600, Lj2g3v2124330, Lj2g3v2725470, Lj0g3v0193849, Lj0g3v0059769, Lj0g3v0195199, Lj0g3v0251959, Lj0g3v0039609, Lj0g3v0064469, Lj0g3v0255219, Lj0g3v0023469, Lj3g3v0948270, Lj0g3v0038989, Lj0g3v0274219, Lj0g3v0032429, Lj0g3v0104919, Lj0g3v0270849, Lj1g3v3137850, Lj2g3v2001640, Lj0g3v0131729,
Lj5g3v0890510, Lj0g3v0278769, Lj0g3v0113459, Lj0g3v0104149, Lj4g3v2860630, Lj2g3v1574250, Lj1g3v4897990, Lj1g3v4467770, Lj0g3v0163839, Lj0g3v0096589, Lj1g3v0525440, Lj2g3v1521940, Lj2g3v0227020, Lj2g3v1155280, Lj2g3v0911960, Lj5g3v2183730, Lj2g3v1228820, Lj3g3v1770610, Lj2g3v2748820, Lj3g3v2443180, Lj4g3v0843100, Lj0g3v0001669, Lj0g3v0045179, Lj0g3v0213489, Lj1g3v3020980,
Lj2g3v0190550, Lj1g3v4790870, Lj1g3v1932770, Lj5g3v1950870, Lj0g3v0137769, Lj1g3v0693960, Lj0g3v0119499, Lj4g3v0877580, Lj0g3v0088809, Lj1g3v4317660, Lj5g3v0780610, Lj2g3v1349260, Ljchlorog3v0000420, Lj4g3v2678610, Lj5g3v1548790, Lj6g3v0920480, Lj3g3v2721420, Lj1g3v2035220, Lj1g3v0052090, Lj1g3v2268460, Lj0g3v0159279, Lj6g3v1559290, Lj0g3v0122579, Lj3g3v3119740, Lj4g3v1327450,
Lj2g3v3413250, Lj2g3v0227120, Lj6g3v2269960, Lj3g3v1663530, Lj3g3v0549660, Lj3g3v2427550, Lj3g3v2443200, Lj0g3v0261869, Lj0g3v0181109, Lj5g3v0805150, Lj6g3v1880160, Lj4g3v1968810, Lj6g3v1826380, Lj0g3v0206079, Lj0g3v0237599, Lj3g3v2981810, Lj6g3v0920750, Lj5g3v1605690, Lj2g3v0276780, Lj0g3v0151189, Lj1g3v1560060, Lj2g3v1105200, Lj2g3v0662750, Lj3g3v0965540, Lj0g3v0112039,
Lj1g3v0592080, Lj4g3v1330840, Lj2g3v2927430, Lj4g3v0149350, Lj1g3v4315310, Lj4g3v3014310, Lj2g3v2411370, Lj1g3v4515590, Lj0g3v0084359, Lj0g3v0153229, Lj3g3v2062690, Lj0g3v0264959, Lj5g3v1131780, Lj3g3v0937980, Lj3g3v2386570, Lj0g3v0081409, Lj2g3v0010460, Lj2g3v2276480, Lj1g3v1732320, Lj3g3v2926260, Lj3g3v1663490, Lj3g3v2517820, Lj3g3v1075080, Lj0g3v0187139, Lj2g3v0044800,
Lj1g3v1913890, Lj1g3v4998520, Lj0g3v0254499, Lj3g3v1059100, Lj4g3v1188710, Lj2g3v1280040, Lj5g3v1208530, Lj3g3v0461940, Lj0g3v0075639, Lj2g3v2088390, Lj2g3v0914370, Lj3g3v0618040, Lj2g3v0048270, Lj3g3v1169180, Lj0g3v0126519, Lj0g3v0094169, Lj0g3v0283219, Lj2g3v1277430, Lj0g3v0062279, Lj1g3v3902800, Lj1g3v5038170, Lj4g3v2172490, Lj0g3v0062369, Lj1g3v4700760, Lj5g3v0108630,
Lj1g3v1090990, Lj0g3v0260049, Lj4g3v2882030, Lj0g3v0031269, Lj5g3v0380070, Lj2g3v0609590, Lj6g3v0143890, Lj4g3v2551480, Lj3g3v2577230, Lj1g3v3353990, Lj1g3v4716210, Lj5g3v0670300, Lj5g3v1003610, Lj1g3v2300670, Lj0g3v0122979, Lj1g3v0251240, Lj0g3v0007689, Lj4g3v0654830, Lj1g3v4714110, Lj0g3v0134509, Lj2g3v3058490, Lj1g3v4081900, Lj0g3v0194659, Lj2g3v1560770, Lj2g3v0473860,
Lj5g3v1927350, Lj4g3v0484460, Lj0g3v0252689, Lj3g3v2316670, Lj0g3v0100899, Lj1g3v0264270, Lj1g3v2682530, Lj4g3v0450560, Lj0g3v0233639, Lj6g3v0450090, Lj0g3v0287909, Lj2g3v1537380, Lj0g3v0114719, Lj1g3v2298630, Lj1g3v0705150, Lj1g3v3382450, Lj3g3v3200840, Lj5g3v1699040, Lj3g3v3666580, Lj2g3v1131800, Lj5g3v0616210, Lj0g3v0147709, Lj4g3v3113420, Lj0g3v0188299, Lj4g3v2641070,
Lj0g3v0017279, Lj1g3v2072060, Lj0g3v0200859, Lj4g3v2785700, Lj3g3v1128960, Lj3g3v0116130, Lj3g3v3751930, Lj1g3v3477170, Lj4g3v1600400, Lj6g3v0108680, Lj4g3v1910930, Lj2g3v2088330, Lj0g3v0112089, Lj0g3v0234039, Ljchlorog3v0013320, Lj2g3v2689170, Lj3g3v0463560, Lj2g3v1171110, Lj0g3v0015919, Lj6g3v1093310, Lj4g3v3117400, Lj4g3v2628680, Lj0g3v0163029, Lj0g3v0153539, Lj0g3v0232579,
Lj1g3v3833920, Lj5g3v0724690, Lj2g3v1985340, Lj2g3v1389110, Lj5g3v0769350, Lj1g3v3440160, Lj6g3v1078170, Lj4g3v1316120, Lj1g3v2096220, Lj4g3v0696580, Lj4g3v0409500, Lj1g3v4830110, Lj4g3v2120570, Lj6g3v1879870, Lj5g3v2302900, Lj1g3v1355780, Lj3g3v3067970, Lj6g3v1162950, Lj1g3v5038190, Lj0g3v0121039, Lj4g3v1972020, Lj5g3v1697640, Lj0g3v0036849, Lj4g3v3014180, Lj2g3v1436890,
Lj0g3v0036059, Lj1g3v2628720, Lj2g3v1338720, Lj1g3v0052060, Lj2g3v1414930, Lj0g3v0035139, Lj0g3v0251199, Lj0g3v0043999, Lj0g3v0048539, Lj1g3v1290530, Lj3g3v1528110, Lj2g3v3106240, Lj1g3v3870650, Lj4g3v0375750, Lj0g3v0252599, Lj0g3v0268089.3, Lj0g3v0050169, Lj0g3v0048599, Lj0g3v0114759, Lj0g3v0060849, Lj0g3v0182289, Lj0g3v0121439, Lj0g3v0062309, Lj0g3v0036569, Lj2g3v1989130,
Lj6g3v0391170, Lj3g3v1876100, Lj0g3v0235489, Lj2g3v0632790, Lj5g3v2029460, Lj2g3v0796780, Lj1g3v1183420, Lj1g3v2978140, Lj6g3v1077130, Lj3g3v2664370, Lj2g3v2002760, Lj2g3v2246190, Lj4g3v1881520, Lj2g3v2364660, Lj6g3v1752960, Lj6g3v1201410, Lj0g3v0165729, Lj0g3v0215539, Lj0g3v0172099, Lj0g3v0193139, Lj2g3v2002920, Lj1g3v0898900, Lj3g3v0950880, Lj1g3v3642040.2, Lj5g3v0433750,
Lj0g3v0274539, Lj0g3v0224649, Lj1g3v1316860, Lj0g3v0100699, Lj1g3v4919920, Lj0g3v0041139, Lj2g3v2365800, Lj3g3v3375900, Lj1g3v3848500, Lj3g3v3188460, Lj4g3v0654570, Lj1g3v4538800, Lj0g3v0074349, Lj0g3v0170009, Lj0g3v0274499, Lj2g3v2089790, Lj4g3v3109640, Lj4g3v0620180, Lj5g3v0308710, Lj2g3v0777080, Lj1g3v2313000, Lj2g3v2051040, Lj6g3v2006860, Lj3g3v0462300, Lj0g3v0079469,
Lj2g3v1467700, Lj5g3v0511070, Lj5g3v0265830, Lj1g3v0098400, Lj3g3v1061410, Lj1g3v1526260, Lj0g3v0071529, Lj0g3v0196219, Lj4g3v2172810, Lj1g3v4717400, Lj6g3v0925780, Lj5g3v0658330, Lj6g3v0216920, Lj1g3v1500510, Lj0g3v0012339, Lj2g3v3019660, Lj2g3v1016630, Lj0g3v0218829, Lj6g3v1966360, Lj0g3v0078799, Lj6g3v2218770, Lj3g3v1652390, Lj0g3v0145949, Lj0g3v0085269, Lj4g3v0619960,
Lj1g3v2766530, Lj0g3v0044989, Lj0g3v0281119, Lj3g3v2669620, Lj0g3v0076259, Lj0g3v0186889, Lj0g3v0287659, Lj5g3v2060780, Lj0g3v0272999, Lj0g3v0231139, Lj6g3v1966890, Lj0g3v0143719, Lj1g3v2416600, Lj4g3v2882200, Lj5g3v1598450, Lj0g3v0282399, Lj3g3v3337950, Lj0g3v0274249, Lj2g3v1891000, Lj0g3v0207839, Lj4g3v2172550, Lj0g3v0080999, Lj4g3v1089350, Lj1g3v2294870, Lj0g3v0038669,
Lj0g3v0111709, Lj4g3v0445620, Lj0g3v0101179, Lj6g3v1874670, Lj0g3v0112619, Lj5g3v1853470, Lj0g3v0222909, Lj0g3v0259199, Lj0g3v0001729, Lj1g3v1798860, Lj1g3v0318450, Lj0g3v0123189, Lj5g3v1498010, Lj0g3v0206519, Lj4g3v0281130, Lj5g3v1727060, Lj4g3v0281080, Lj1g3v0841690, Lj6g3v0412670, Lj4g3v3114840, Lj0g3v0248969, Lj0g3v0241299, Lj1g3v3641800, Lj4g3v0506840, Lj6g3v2218790,
Lj0g3v0035289, Lj1g3v3642130, Lj2g3v0227180, Lj1g3v5061340, Lj3g3v2576830, Lj0g3v0106199, Lj2g3v0523370, Lj4g3v1335350, Lj0g3v0045239, Lj0g3v0264369, Lj1g3v3891920, Lj0g3v0230459, Lj4g3v2593530, Lj0g3v0242409, Lj0g3v0251799, Lj0g3v0052599, Lj1g3v3182400, Lj3g3v1855460, Ljchlorog3v0000600, Lj0g3v0227579, Lj1g3v1767800, Lj2g3v0915000, Lj0g3v0000309, Lj3g3v3639630, Lj1g3v1076700,
Lj3g3v0744710, Lj0g3v0002189, Lj3g3v3639340, Lj2g3v2085470, Lj2g3v2061290, Lj1g3v1218940, Lj4g3v2093850, Lj3g3v0428960, Lj5g3v0336580, Lj4g3v2014110, Lj1g3v4592510, Lj6g3v0585680, Lj2g3v3133580, Lj3g3v0509640, Lj4g3v2800420, Lj0g3v0070239, Lj5g3v1326720, Lj0g3v0070979, Lj0g3v0124319, Lj5g3v0707730, Lj0g3v0129029, Lj4g3v0975510, Lj0g3v0018379, Lj3g3v0429420, Lj0g3v0264709,
Lj0g3v0120799, Lj0g3v0147509, Lj3g3v3056890, Lj3g3v0937790, Lj0g3v0208239, Lj0g3v0116349, Lj0g3v0037069, Lj2g3v2364690, Lj5g3v0710870, Lj3g3v3640250, Lj0g3v0090589, Lj0g3v0102909, Lj0g3v0017149, Lj1g3v3244590, Lj4g3v0643770, Lj4g3v0119870, Lj1g3v3329330, Lj0g3v0102029, Lj1g3v0605080, Lj3g3v1507340, Lj0g3v0119909, Lj3g3v0339190, Lj4g3v1720850, Lj1g3v2012990, Lj0g3v0219539,
Lj0g3v0157829, Lj3g3v1896440, Lj0g3v0274669, Lj3g3v0821360, Lj0g3v0085319, Lj5g3v1694620, Lj0g3v0170289, Lj0g3v0281619, Lj3g3v0965780, Lj3g3v3639620, Lj3g3v3700130, Lj1g3v0395760, Lj3g3v2995600, Lj1g3v2327760, Lj4g3v2604120, Lj0g3v0227089, Lj1g3v2095890, Lj1g3v3834350, Lj0g3v0274889, Lj6g3v0466630, Lj1g3v2940660, Lj2g3v1402690, Lj3g3v3752030, Lj0g3v0131349, Lj3g3v3406970,
Lj1g3v1329370, Lj2g3v1729070, Lj1g3v1559010, Lj2g3v2555900, Lj6g3v0776130, Lj5g3v1412670, Lj5g3v0900850, Lj0g3v0270269, Lj5g3v0642790, Lj5g3v1004470, Lj3g3v0787250, Lj2g3v1119540, Lj3g3v0965830, Lj3g3v2427540, Lj1g3v3354490, Lj0g3v0074529, Lj3g3v2691770, Lj1g3v2842360, Lj3g3v0730010, Lj3g3v0965730, Lj2g3v1002550, Lj1g3v2581040, Lj3g3v1145880, Lj0g3v0073459, Lj2g3v0136510,
Lj3g3v3053360, Lj4g3v2628700, Lj0g3v0195369, Lj1g3v0052430, Lj0g3v0101859, Lj1g3v0268620, Lj5g3v0670190, Lj2g3v0661450, Lj5g3v1550000, Lj2g3v0813210, Lj0g3v0079769, Lj0g3v0177029, Lj5g3v2045930, Lj4g3v2294450, Lj3g3v2225750, Lj2g3v3413410, Lj3g3v0966360, Lj6g3v2218330, Lj0g3v0198109, Lj2g3v1902050, Lj2g3v1091860, Lj0g3v0206089, Lj6g3v1934120, Lj2g3v3106000, Lj4g3v2963430,
Lj2g3v1242240, Lj2g3v1436930, Lj0g3v0154289, Lj4g3v2283970, Lj1g3v0131250, Lj0g3v0019199, Lj3g3v2691790, Lj1g3v3206770, Lj3g3v3237900, Lj3g3v1239920, Lj0g3v0010999, Lj0g3v0013509, Lj1g3v4766270, Lj0g3v0272169, Lj4g3v0816890, Lj0g3v0144899, Lj3g3v1378290, Lj0g3v0228779, Lj0g3v0079199, Lj0g3v0104309, Lj1g3v5010660, Lj1g3v4315340, Lj1g3v4809900, Lj0g3v0168809, Lj3g3v3242080,
Lj4g3v2603760, Lj0g3v0043819, Lj4g3v3114070, Lj3g3v3338160, Lj1g3v2994550, Lj1g3v0037730, Lj0g3v0035649, Lj3g3v0462180, Lj0g3v0068519, Lj5g3v2013950, Lj6g3v1764550, Lj1g3v1931380, Lj5g3v2298230, Lj2g3v1415360, Lj1g3v3834240, Lj2g3v2087970, Lj2g3v2148520, Lj4g3v0496520, Lj1g3v4999580, Lj2g3v0812040, Lj6g3v0194520, Lj2g3v2039960, Lj1g3v4899030, Lj2g3v0571700, Lj1g3v2141100,
Lj6g3v1915940, Lj0g3v0123649, Lj4g3v2824390, Lj6g3v0227340, Lj0g3v0017119, Lj5g3v0103680, Lj5g3v0586560, Lj1g3v2011920, Lj2g3v1068650, Lj3g3v0290000, Lj0g3v0077639, Lj4g3v2309260, Lj1g3v1788080, Lj0g3v0008399, Lj0g3v0258809, Lj0g3v0091369, Lj5g3v0585480, Lj5g3v2029710, Lj0g3v0068979, Lj0g3v0094189, Lj0g3v0282889, Lj6g3v0919860, Lj2g3v1389120, Lj0g3v0125199, Lj6g3v0367980,
Lj6g3v0339500, Lj4g3v0744870, Lj0g3v0135089, Lj5g3v1827340, Lj1g3v4819910, Lj3g3v2666520, Lj0g3v0254889, Lj3g3v3085580, Lj0g3v0163059, Lj1g3v0526570, Lj0g3v0251489, Lj1g3v4955410, Lj1g3v4657810, Lj0g3v0035929, Lj0g3v0132689, Lj0g3v0062909, Lj0g3v0196599, Lj4g3v2214910, Lj4g3v0510070, Ljmitog3v0000540, Lj0g3v0113989, Lj1g3v2063220, Lj1g3v5058310, Lj2g3v1695240, Lj3g3v2904060,
Lj4g3v1286190, Lj5g3v2179750, Lj4g3v2704760, Lj0g3v0079249, Lj2g3v2314960, Lj4g3v0496500, Lj0g3v0098149, Lj0g3v0285219, Lj0g3v0229179, Lj3g3v0597310, Lj6g3v0028770, Lj0g3v0120769, Lj3g3v1981190, Lj3g3v0313150, Lj5g3v0845510, Lj0g3v0012409, Lj2g3v0932670, Lj5g3v0483790, Lj4g3v1399990, Lj6g3v1177250, Lj4g3v1120540, Lj1g3v4693010, Lj5g3v1600780, Lj0g3v0151799, Lj0g3v0241739,
Lj5g3v2099590, Lj2g3v2843630, Lj4g3v1333490, Lj3g3v1309430, Lj6g3v1175110, Lj3g3v2453400, Lj4g3v2373760, Lj3g3v0273630, Lj5g3v2029540, Lj5g3v0483800, Lj3g3v2691900, Lj3g3v1261020, Lj4g3v2883360, Lj5g3v1697480, Lj3g3v1378010, Lj6g3v0030020, Lj0g3v0155329, Lj0g3v0260379, Lj4g3v3113980, Lj4g3v2603900, Lj5g3v0890630, Lj2g3v1560850, Lj1g3v4579580, Lj0g3v0179689, Lj4g3v2093820,
Lj5g3v1000960, Lj0g3v0149499, Lj6g3v1259710, Lj4g3v2215430, Lj0g3v0279449, Lj2g3v0435600, Lj0g3v0257589, Lj3g3v1788960, Lj3g3v2318240, Lj0g3v0240719, Lj2g3v1828840, Lj0g3v0033129, Lj0g3v0063509, Lj3g3v2004940, Lj0g3v0090419, Lj0g3v0149869, Lj3g3v1059120, Lj1g3v3441310, Lj0g3v0090729, Lj0g3v0171269, Lj0g3v0136769, Lj0g3v0280149, Lj6g3v2275200, Lj4g3v2267670, Lj0g3v0084689,
Lj3g3v3440310, Lj1g3v0526550, Lj2g3v3058630, Lj6g3v1629660, Lj6g3v0657900, Lj0g3v0197809, Lj0g3v0272599, Lj3g3v2320650, Lj1g3v0694000, Lj3g3v3639130, Lj1g3v4238000, Lj0g3v0147909, Lj4g3v2046240, Lj4g3v1896190, Lj0g3v0154469, Lj3g3v1631680, Lj1g3v4104790, Lj5g3v1415190, Lj0g3v0065229, Lj3g3v3511360, Lj5g3v0616120, Lj0g3v0284509, Lj0g3v0019079, Lj3g3v1062580, Lj4g3v0462750,
Lj0g3v0241709, Lj5g3v2246100, Lj0g3v0203349, Lj1g3v1584690, Lj3g3v1993760, Lj3g3v3166220, Lj0g3v0227919, Lj4g3v2018290, Lj5g3v0539820, Lj1g3v3311110, Lj2g3v1327450, Lj2g3v0636500, Lj3g3v1475830, Lj4g3v1389240, Lj4g3v1217120, Lj1g3v4225520, Lj1g3v0162490, Lj4g3v2820120, Lj5g3v1853020, Lj4g3v2604770, Lj2g3v1155480, Lj2g3v0462510, Lj0g3v0248289, Lj6g3v0528470, Lj0g3v0084899,
Lj5g3v0144400, Lj0g3v0054239, Lj0g3v0158149, Lj2g3v1058090, Lj5g3v0586570, Lj5g3v2112040, Lj0g3v0126849, Lj5g3v0659740, Lj4g3v1036440, Lj1g3v2216410, Lj4g3v0338110, Lj0g3v0039379, Lj2g3v2277520, Lj6g3v0062050, Lj5g3v0186650, Lj6g3v1077830, Lj6g3v1693000, Lj4g3v0451020, Lj1g3v0765610, Lj4g3v0331610, Lj3g3v2888320, Lj3g3v3312880, Lj2g3v1903240, Lj1g3v3330510, Lj1g3v3647620,
Lj0g3v0041149, Lj3g3v2477630, Lj4g3v0445670, Lj0g3v0133949, Lj0g3v0090409, Lj1g3v3834210, Lj1g3v0244550, Lj5g3v1015500, Lj1g3v3978190, Lj1g3v4721730, Lj1g3v3948170, Lj3g3v0429110, Lj1g3v4763970, Lj4g3v3114020, Lj5g3v1796830, Lj3g3v0744690, Lj6g3v2204780, Lj0g3v0269359, Lj1g3v0014470, Lj0g3v0282329, Lj5g3v0643870, Lj0g3v0174889, Lj0g3v0080139, Lj0g3v0286959, Lj4g3v0282360,
Lj2g3v1241170, Lj2g3v2400300, Lj1g3v0053660, Lj4g3v2593480, Lj4g3v3115020, Lj0g3v0247469, Lj2g3v2507960, Lj1g3v0013260, Lj0g3v0170509, Lj2g3v2377020, Lj3g3v0950610, Lj4g3v1037530, Lj0g3v0072339, Lj0g3v0222129, Lj4g3v2754350, Lj4g3v2526000, Lj3g3v0002080, Lj2g3v1828750, Lj1g3v3642120, Lj1g3v0094980, Lj1g3v0438910, Lj2g3v0632280, Lj0g3v0271039, Lj0g3v0215009, Lj3g3v3200900,
Lj3g3v1517440, Lj5g3v1868770, Lj1g3v0129570, Lj6g3v2006180, Lj1g3v3385900, Lj0g3v0077759, Lj0g3v0149699, Lj6g3v2193680, Lj3g3v1682550, Lj0g3v0069499, Lj5g3v2030870, Lj2g3v0893300, Lj0g3v0147359, Lj4g3v0310500, Lj0g3v0140889, Lj2g3v3163990, Lj0g3v0124139, Lj4g3v1259160, Lj5g3v1605720, Lj3g3v1421870, Lj5g3v2180060, Lj1g3v4048460, Lj1g3v0912010, Lj2g3v0914420, Lj3g3v3118700,
Lj1g3v3641860, Lj0g3v0100499, Lj2g3v1105190, Lj0g3v0087879, Lj0g3v0148779, Lj1g3v4997270, Lj3g3v0001060, Lj5g3v0255550, Lj4g3v0730740, Lj6g3v1966900, Lj0g3v0244449, Lj0g3v0281419, Lj4g3v3042770, Lj1g3v2582350, Lj1g3v3964460, Lj0g3v0015769, Lj0g3v0019759, Lj0g3v0272299, Lj2g3v1196630, Lj2g3v1984390, Lj4g3v1894740, Lj0g3v0159559, Lj3g3v0126180, Lj0g3v0270219, Lj0g3v0015829,
Lj1g3v5034870, Lj3g3v2703560, Lj0g3v0066759, Lj0g3v0026889, Lj1g3v3948030, Lj2g3v2314860, Lj3g3v0428780, Lj1g3v4763530, Lj5g3v2045850, Lj4g3v2376320, Lj0g3v0123699, Lj0g3v0013799, Lj1g3v4764670, Lj0g3v0084239, Lj2g3v2866100, Lj2g3v1536230, Lj4g3v1399860, Lj1g3v2098310, Lj0g3v0019979, Lj2g3v3188360, Lj5g3v1597280, Lj3g3v3752130, Lj1g3v0899930, Lj0g3v0002719, Lj1g3v4862850,
Lj0g3v0080959, Lj0g3v0256509, Lj2g3v0856510, Lj0g3v0245749, Lj3g3v1340550, Lj4g3v0445630, Lj3g3v2038880, Lj1g3v0775760, Lj0g3v0034289, Lj0g3v0206289, Lj3g3v0461210, Lj5g3v1073920, Lj5g3v0942170, Lj0g3v0285959, Lj5g3v2258270, Lj5g3v1129610, Lj4g3v1107610, Lj0g3v0077179, Lj1g3v4516170, Lj0g3v0093919, Lj2g3v1105220, Lj0g3v0085139, Lj0g3v0281039, Lj0g3v0054569, Lj0g3v0121149,
Lj1g3v1786380, Lj5g3v1003480, Lj5g3v0614890, Lj0g3v0207009, Lj5g3v0109870, Lj3g3v0948930, Lj1g3v1811200, Lj1g3v2608160, Lj5g3v1131850, Lj3g3v0883690, Lj0g3v0076199, Lj5g3v1453360, Lj1g3v4483950, Lj1g3v3330380, Lj0g3v0228799, Lj2g3v1659540, Lj1g3v4690450, Lj0g3v0090579, Lj1g3v3217940, Lj0g3v0059929, Lj1g3v4807430, Lj2g3v1646590, Lj0g3v0056779, Lj0g3v0065649, Lj1g3v1442450,
Lj0g3v0275969, Lj0g3v0208039, Lj0g3v0182049, Lj0g3v0209989, Lj6g3v1934030, Lj0g3v0110129, Lj0g3v0274849, Lj0g3v0198179, Lj4g3v0337970, Lj3g3v0429520, Lj1g3v4615490, Lj0g3v0019689, Lj1g3v4955330, Lj0g3v0198319, Lj0g3v0131479, Lj0g3v0250769, Lj0g3v0180869, Lj0g3v0122389, Lj5g3v1667290, Lj2g3v0766610, Lj5g3v1533450, Lj0g3v0070729, Lj4g3v2691790, Lj1g3v4576290, Lj5g3v0817650,
Lj1g3v1183590, Lj0g3v0284519, Lj1g3v1526050, Lj0g3v0261759, Lj0g3v0123759, Lj2g3v1613150, Lj2g3v3337340, Lj3g3v0669120, Lj1g3v0814990, Lj3g3v2707710, Lj0g3v0153479, Lj5g3v0681180, Lj2g3v1371330, Lj1g3v2492540, Lj1g3v3641900, Lj3g3v2575690, Lj0g3v0215349, Lj0g3v0094639, Lj3g3v3131860, Lj0g3v0269369, Lj1g3v2035180.4, Lj0g3v0253929, Lj6g3v1879970, Lj0g3v0066339, Lj3g3v0807700,
Lj2g3v1034890, Lj3g3v1954580, Lj0g3v0181059, Lj4g3v2228960, Lj0g3v0237219, Lj1g3v4251290, Lj0g3v0178299, Lj0g3v0150629, Lj0g3v0100989, Lj0g3v0111499, Lj0g3v0229729, Lj0g3v0166169, Lj0g3v0172189, Lj4g3v0819990, Lj1g3v4106950, Lj0g3v0214559, Lj4g3v2787010, Lj2g3v1985030, Lj6g3v0610880, Lj6g3v0884320, Lj5g3v1723700, Lj6g3v1953980, Lj1g3v3646540, Lj0g3v0164889, Lj2g3v1457570,
Lj0g3v0249059, Lj0g3v0022549, Lj3g3v0201900, Lj4g3v2120330, Lj0g3v0273859, Lj1g3v3384640, Lj0g3v0141019, Lj0g3v0235649, Lj5g3v0769430, Lj0g3v0176559, Lj4g3v3044950, Lj2g3v0921510, Lj5g3v2045610, Lj2g3v0635050, Lj1g3v2372300, Lj3g3v1981290, Lj1g3v2896090, Lj1g3v3329310, Lj5g3v2027160, Lj0g3v0153589, Lj0g3v0211859, Lj0g3v0251989, Lj0g3v0050199, Lj2g3v0934150, Lj0g3v0267749,
Lj0g3v0071439, Lj5g3v0735780, Lj1g3v2581030, Lj0g3v0120669, Lj0g3v0126489, Lj0g3v0272449, Lj2g3v0743220, Lj1g3v4549040, Lj2g3v1034700, Lj1g3v2264750, Lj2g3v1574280, Lj4g3v1223870, Lj5g3v0539980, Lj0g3v0035229, Lj1g3v1183350, Lj4g3v0451320, Lj1g3v0489010, Lj4g3v2881970, Lj2g3v3318890, Lj2g3v0227190, Lj0g3v0265719, Lj3g3v1339010, Lj4g3v0537680, Lj0g3v0285029, Lj0g3v0170239,
Lj2g3v3149240, Lj0g3v0085249, Lj4g3v1291650, Lj0g3v0259949, Lj6g3v0215830, Lj2g3v0167090, Lj5g3v1699330, Lj2g3v1734830, Lj6g3v0777190, Lj1g3v2713890, Lj0g3v0208329, Lj6g3v0727730, Lj5g3v1770470, Lj6g3v0930090, Lj4g3v0473310, Lj5g3v0875870, Lj2g3v0435510, Lj2g3v2234070, Lj1g3v4790690, Lj5g3v1073650, Lj2g3v0621640, Lj3g3v2517670, Ljchlorog3v0010740, Lj3g3v3513730, Lj0g3v0074689,
Lj3g3v3475630, Lj0g3v0276959, Lj4g3v3014670, Lj4g3v1107950, Lj1g3v0452260, Lj4g3v2575010, Lj1g3v1798530, Lj0g3v0013199, Lj3g3v0730340, Lj0g3v0061809, Lj3g3v0965860, Lj5g3v2244670, Lj2g3v1828730, Lj1g3v2157680, Lj4g3v2020520, Lj3g3v0906970, Lj3g3v2441870, Lj0g3v0283389, Lj1g3v2378090, Lj0g3v0031859, Lj6g3v0773860, Lj0g3v0248059, Lj3g3v0128220, Lj5g3v0290630, Lj2g3v0636000,
Lj0g3v0043089, Lj0g3v0175779, Lj1g3v4107180, Lj4g3v0097310, Lj2g3v0359080, Lj5g3v0614570, Lj0g3v0060769, Lj5g3v2029730, Lj4g3v1725040, Lj0g3v0161259, Lj0g3v0062989, Lj4g3v1130570, Lj0g3v0085029, Lj0g3v0050249, Lj1g3v4483610, Lj2g3v2412470, Lj1g3v0841680, Lj0g3v0093229, Lj1g3v4777410, Lj4g3v1883060, Lj3g3v2442070, Lj0g3v0024839, Lj1g3v0812930, Lj0g3v0135989, Lj0g3v0065879,
Lj0g3v0006179, Lj4g3v0575590, Lj3g3v2658820, Lj4g3v0630930, Lj3g3v2236800, Lj0g3v0163119, Lj2g3v3125470, Lj2g3v1718670, Lj6g3v0820270, Lj6g3v0437230, Lj1g3v2681500, Lj4g3v0654420, Lj1g3v2941880, Lj0g3v0065749, Lj1g3v0244400, Lj5g3v0308840, Lj0g3v0250129, Lj4g3v1062210, Lj0g3v0125579, Lj0g3v0139359, Lj4g3v2917670, Lj2g3v0917280, Lj0g3v0079559, Lj3g3v2340990, Lj2g3v1425550,
Lj0g3v0146759, Lj0g3v0136399, Lj3g3v2902970, Lj5g3v0526600, Lj0g3v0233389, Lj4g3v1035420, Lj2g3v2350490, Lj1g3v4917430, Lj2g3v0852080, Lj5g3v1548850, Lj0g3v0047079, Lj2g3v1836110, Lj2g3v1574180, Lj1g3v0764410, Lj2g3v3106300, Lj0g3v0021989, Lj0g3v0155979, Lj6g3v1901340, Lj2g3v1904490, Lj0g3v0216949, Lj1g3v2953570, Lj0g3v0243919, Lj4g3v1107960, Lj3g3v3513720, Lj0g3v0272159,
Lj5g3v0466000, Lj0g3v0238839, Lj0g3v0164719, Lj1g3v4703010, Lj1g3v3028310, Lj2g3v0876710, Lj0g3v0123119, Lj0g3v0140859, Lj6g3v1953910, Lj2g3v0879020, Lj3g3v2662030, Lj3g3v2296570, Lj3g3v2341010, Lj0g3v0162369, Lj1g3v1077730, Lj6g3v1077680, Lj2g3v2572160, Lj0g3v0070739, Lj2g3v1717650, Lj6g3v1899220, Lj0g3v0123279, Lj1g3v4538910, Lj1g3v4830630, Lj6g3v1177290, Lj3g3v3639850,
Lj0g3v0261949, Lj1g3v3103790, Lj0g3v0057569, Lj5g3v0614750, Lj5g3v0089500, Lj5g3v1017010, Lj4g3v1329900, Lj4g3v2827890, Lj0g3v0256159, Lj0g3v0254479, Lj6g3v1984380, Lj4g3v0633320, Lj1g3v3381160, Lj1g3v3754800, Lj0g3v0189199, Lj4g3v1880980, Lj3g3v0718750, Lj2g3v0878740, Lj6g3v0750040, Lj1g3v4692870, Lj1g3v0174720, Lj5g3v0539630, Lj3g3v2479890, Lj1g3v1442430, Lj3g3v1132690,
Lj1g3v3329590, Lj2g3v1647790, Lj6g3v1126380, Lj5g3v0941860, Lj3g3v0312140, Lj5g3v1817290, Lj6g3v1444530, Lj1g3v3580590.2, Lj4g3v1047790, Lj1g3v2416570, Lj0g3v0270429, Lj1g3v4483930, Lj5g3v1208020, Lj4g3v0340870, Lj4g3v0153730, Lj0g3v0170629, Lj5g3v2099750, Lj1g3v0464510, Lj5g3v0941710, Lj2g3v3339580, Lj3g3v0213030, Lj0g3v0185659, Lj1g3v0246790, Lj2g3v1984470, Lj6g3v1692430,
Lj2g3v1877650, Lj1g3v1136230, Lj1g3v1548920, Lj3g3v3261480, Lj6g3v0217210, Lj3g3v1378360, Lj4g3v1316300, Ljmitog3v0000810, Lj0g3v0236519, Lj2g3v0126250, Lj3g3v1642000, Lj3g3v0881630, Lj0g3v0105499, Lj1g3v1929130, Lj0g3v0193669, Lj0g3v0067549, Lj1g3v2110620, Lj0g3v0137989, Lj0g3v0217159, Lj0g3v0074029, Lj5g3v0631330, Lj2g3v1155250, Lj1g3v3458480, Lj0g3v0172009, Lj2g3v3164170,
Lj4g3v0000020, Lj0g3v0240899, Lj1g3v3438920, Lj2g3v0571520, Lj3g3v3241040, Lj3g3v2809290, Lj0g3v0196689, Lj3g3v0965840, Lj2g3v0044780, Lj3g3v3386860, Lj1g3v1091370, Lj1g3v4692880, Lj3g3v2515460, Lj2g3v0921550, Lj6g3v1188680, Lj3g3v2886980, Lj0g3v0089829, Lj6g3v2206920, Lj0g3v0014399, Lj3g3v0306870, Lj4g3v2401120, Lj0g3v0233469, Lj4g3v1476180, Lj5g3v2056240, Lj0g3v0176429,
Lj0g3v0137039, Lj2g3v1828740, Lj0g3v0141239, Lj6g3v1629990, Lj3g3v0012290, Lj2g3v0126300, Lj3g3v0937910, Lj1g3v1303690, Lj0g3v0246619, Lj0g3v0218439, Lj5g3v0035290, Lj2g3v1757180, Lj0g3v0197569, Lj0g3v0214579, Lj6g3v1790930, Lj2g3v0849010, Lj1g3v4667930, Lj4g3v2990070, Lj0g3v0067699, Lj0g3v0101549, Lj5g3v0845640, Lj1g3v1079380, Lj4g3v0510180, Lj4g3v2292350, Lj4g3v1062180,
Lj0g3v0143609, Lj0g3v0100269, Lj4g3v2016210, Lj5g3v0296030, Lj0g3v0081119, Lj4g3v2422640, Lj5g3v1004140, Lj1g3v3384710, Lj1g3v4931760, Lj5g3v2297730, Lj1g3v1233760, Lj0g3v0232099, Lj3g3v0681760, Lj1g3v1604270, Lj2g3v2051150, Lj6g3v2218360, Lj6g3v1860520, Lj1g3v4554690, Lj1g3v0452270, Lj1g3v3089420, Lj5g3v1698880, Lj3g3v1778650, Lj0g3v0193979, Lj1g3v0001080, Lj0g3v0238529,
Lj0g3v0091129, Lj1g3v2611650, Lj2g3v0307630, Lj0g3v0271689, Lj0g3v0208659, Lj3g3v2993390, Lj0g3v0168299, Lj0g3v0228489, Lj2g3v0914960, Lj0g3v0147129, Lj1g3v4694350, Lj0g3v0024239, Lj4g3v0548750, Lj0g3v0205839, Lj6g3v1176160, Lj3g3v3639450, Lj1g3v0672110, Lj0g3v0107869, Lj1g3v3053790, Lj1g3v1526140, Lj1g3v0569290, Lj0g3v0274759, Lj4g3v0793410, Lj5g3v1497820, Lj0g3v0003049,
Lj0g3v0061789, Lj2g3v2087830, Lj5g3v2057520, Lj6g3v0608270, Lj1g3v0112690, Lj1g3v3354270, Lj5g3v0255590, Lj0g3v0088409, Lj1g3v3268820, Lj0g3v0252119, Lj3g3v0126170, Lj3g3v2341030, Lj1g3v2052990, Lj0g3v0280459, Lj3g3v2577160, Lj5g3v1950910, Lj0g3v0043659, Lj1g3v0130140, Lj2g3v2173000, Lj0g3v0153309, Lj0g3v0131669, Lj0g3v0163009, Lj6g3v0056740, Lj6g3v1318570, Lj6g3v1618160,
Lj4g3v3117380, Lj0g3v0199639, Lj0g3v0046019, Lj1g3v1538690, Lj3g3v0429430, Lj5g3v1699280, Lj5g3v2112320, Lj3g3v1906490, Lj3g3v0488260, Lj5g3v1473470, Lj3g3v3032090, Lj2g3v1728770, Lj2g3v3244680, Lj6g3v0366950, Lj4g3v1725030, Lj0g3v0134889, Lj0g3v0170759, Lj0g3v0161979, Lj1g3v1821030, Lj4g3v1155580, Lj0g3v0203899, Lj1g3v4690400, Lj2g3v0632020, Lj1g3v1386910, Lj5g3v0296230,
Lj6g3v1065920, Lj6g3v1491430, Lj6g3v0437280, Lj3g3v0662790, Lj1g3v1123930, Lj3g3v0235100, Lj4g3v3113770, Lj4g3v0254310, Lj3g3v1728990, Lj4g3v0001110, Lj6g3v2006120, Lj4g3v2490570, Lj1g3v0128870, Lj4g3v1600350, Lj0g3v0229509, Lj0g3v0175759, Lj4g3v2973640, Lj3g3v2693500, Lj3g3v1404250, Lj2g3v3109490, Lj6g3v1915650, Lj3g3v2246970, Lj5g3v2179700, Lj2g3v0237340, Lj3g3v0428340,
Lj6g3v2007030, Lj0g3v0109119, Lj2g3v0636870, Lj1g3v4578430, Lj1g3v2938480, Lj6g3v0326230, Lj4g3v2023890, Lj1g3v4139590, Lj5g3v1737120, Lj5g3v1279140, Lj1g3v4667840, Lj1g3v4728960, Lj5g3v0406110, Lj4g3v1345780, Lj3g3v3085980, Lj2g3v0076290, Lj0g3v0281099, Lj6g3v2193590, Lj1g3v4578960, Lj5g3v0941840, Lj0g3v0130459, Lj3g3v0339260, Lj1g3v0112800, Lj6g3v2006340, Lj5g3v0805230,
Lj2g3v1705380, Lj4g3v2151410, Lj0g3v0115339, Lj1g3v4383290, Lj1g3v0047830, Lj3g3v2926310, Lj0g3v0096319, Lj3g3v1684590, Lj0g3v0020239, Lj0g3v0113159, Lj2g3v3339310, Lj1g3v1515830, Lj3g3v3338580, Lj4g3v1736190, Lj0g3v0249859, Lj0g3v0132199, Lj6g3v2275250, Lj5g3v1514640, Lj3g3v2315340, Lj2g3v0604330, Lj0g3v0256389, Lj3g3v3312800, Lj6g3v0057880, Lj0g3v0126099, Lj5g3v1696760,
Lj1g3v2376900, Lj3g3v2875730, Lj5g3v0279080, Lj5g3v0309090, Lj3g3v2576610, Lj1g3v3834340, Lj2g3v1510680, Lj0g3v0201519, Lj1g3v4713050, Lj3g3v2993400, Lj5g3v0845600, Lj3g3v2906320, Lj5g3v1414130, Lj2g3v1510710, Lj1g3v3834380, Lj5g3v1873090, Lj0g3v0286519, Lj5g3v0769580, Lj0g3v0165519, Lj4g3v0510320, Lj0g3v0102769, Lj5g3v2220270, Lj5g3v0290740, Lj4g3v2526030, Lj1g3v0640830,
Lj4g3v0411590, Lj4g3v0484480, Lj1g3v3730410, Lj1g3v0084920, Lj0g3v0092919, Lj3g3v1631900, Lj1g3v5020950, Lj2g3v1984680, Lj4g3v0215500, Lj3g3v3464500, Lj4g3v1388850, Lj0g3v0142949, Lj0g3v0140359, Lj2g3v1670960, Lj1g3v4833890, Lj2g3v1068940, Lj0g3v0271019, Lj1g3v3904450, Lj1g3v1650250, Lj1g3v2471250, Lj6g3v1954230, Lj1g3v5060720, Lj0g3v0276339, Lj3g3v0681830, Lj5g3v0975780,
Lj1g3v3902690, Lj5g3v1853220, Lj1g3v3948080, Lj1g3v4578730, Lj1g3v3964640, Lj1g3v3407700, Lj6g3v0927840, Lj2g3v1520910, Lj0g3v0273609, Lj0g3v0096389, Lj3g3v0428540, Lj5g3v1168760, Lj4g3v1286160, Lj1g3v2923020, Lj3g3v0339010, Lj2g3v2013140, Lj3g3v1605130, Lj2g3v1731280, Lj4g3v1152970, Lj1g3v3904630, Lj5g3v1497850, Lj1g3v2125940, Lj0g3v0120689, Lj4g3v2001940, Lj4g3v3114710
